MapMan bin: Cell cycle organisation > organelle division > mitochondrion and peroxisome division > DRP3-recruiting factor (FIS1)
Species: Glycine max
Database: MapMan bin assignment (PLAZA 5.0)
Identifier: 13.6.2.2
Parent bin: Cell cycle organisation > organelle division > mitochondrion and peroxisome division

Genes assigned to this bin (4):
- LOC100305882 (mitochondrial fission 1 protein A-like)
- LOC100306722 (mitochondrial fission 1 protein A-like)
- LOC100785425 (mitochondrial fission 1 protein-like)
- LOC100796607 (uncharacterized LOC100796607)
